Photosynthesis > photophosphorylation > photosystem II > photosynthetic acclimation > non-photochemical quenching (NPQ) > qH-type antenna quenching
Physcomitrium patens, MapMan bin assignment (PLAZA 5.0)

Identifier: 1.1.1.5.3.2
Parent bin: Photosynthesis > photophosphorylation > photosystem II > photosynthetic acclimation > non-photochemical quenching (NPQ)
Child terms with annotated genes: Photosynthesis > photophosphorylation > photosystem II > photosynthetic acclimation > non-photochemical quenching (NPQ) > qH-type antenna quenching > NPQ-regulatory lipocalin (LCNP) (1); Photosynthesis > photophosphorylation > photosystem II > photosynthetic acclimation > non-photochemical quenching (NPQ) > qH-type antenna quenching > NPQ-regulatory protein (SOQ1) (2); Photosynthesis > photophosphorylation > photosystem II > photosynthetic acclimation > non-photochemical quenching (NPQ) > qH-type antenna quenching > NPQ-regulatory protein (ROQH1) (1)

Photosynthesis > photophosphorylation > photosystem II > photosynthetic acclimation > non-photochemical quenching (NPQ) > qH-type antenna quenching > NPQ-regulatory lipocalin (LCNP) (1):
- LOC112286377 (chloroplastic lipocalin)

Photosynthesis > photophosphorylation > photosystem II > photosynthetic acclimation > non-photochemical quenching (NPQ) > qH-type antenna quenching > NPQ-regulatory protein (SOQ1) (2):
- LOC112274399 (protein SUPPRESSOR OF QUENCHING 1, chloroplastic)
- LOC112275107 (protein SUPPRESSOR OF QUENCHING 1, chloroplastic)

Photosynthesis > photophosphorylation > photosystem II > photosynthetic acclimation > non-photochemical quenching (NPQ) > qH-type antenna quenching > NPQ-regulatory protein (ROQH1) (1):
- LOC112295347 (uncharacterized protein At5g02240)
